# Phenylalanine, tyrosine and tryptophan biosynthesis - Aliiglaciecola sp. LCG003
KEGG pathway alii00400
Organism: Aliiglaciecola sp. LCG003 (Prokaryotes > Bacteria > other Gammaproteobacteria > Aliiglaciecola)
Genes are placed on KEGG's reference pathway by orthology. The organism may not use every step.
Class: Metabolism > Amino acid metabolism

Shikimate pathway, phosphoenolpyruvate + erythrose-4P => chorismate (module M00022, complete in this genome)
1) Phosphoenolpyruvate + D-Erythrose 4-phosphate => 2-Dehydro-3-deoxy-D-arabino-heptonate 7-phosphate. Phosphoenolpyruvate + D-Erythrose 4-phosphate + H2O <=> 2-Dehydro-3-deoxy-D-arabino-heptonate 7-phosphate + Orthophosphate (R01826, EC 2.5.1.54). Catalysed by 3-deoxy-7-phosphoheptulonate synthase: QR722_11905, QR722_12380.
2) 2-Dehydro-3-deoxy-D-arabino-heptonate 7-phosphate => 3-Dehydroquinate. 2-Dehydro-3-deoxy-D-arabino-heptonate 7-phosphate <=> 3-Dehydroquinate + Orthophosphate (R03083, EC 4.2.3.4). Catalysed by 3-dehydroquinate synthase: aroB (QR722_02935).
3) 3-Dehydroquinate <=> 3-Dehydroshikimate. 3-Dehydroquinate <=> 3-Dehydroshikimate + H2O (R03084, EC 4.2.1.10). Catalysed by 3-dehydroquinate dehydratase II: aroQ (QR722_18300).
4) 3-Dehydroshikimate <=> Shikimate. Shikimate + NADP+ <=> 3-Dehydroshikimate + NADPH + H+ (R02413, EC 1.1.1.25). Catalysed by shikimate dehydrogenase: aroE (QR722_00130).
5) Shikimate => Shikimate 3-phosphate. ATP + Shikimate <=> ADP + Shikimate 3-phosphate (R02412, EC 2.7.1.71). Catalysed by shikimate kinase: aroK (QR722_02940).
6) Shikimate 3-phosphate <=> 5-O-(1-Carboxyvinyl)-3-phosphoshikimate. Phosphoenolpyruvate + Shikimate 3-phosphate <=> Orthophosphate + 5-O-(1-Carboxyvinyl)-3-phosphoshikimate (R03460, EC 2.5.1.19). Catalysed by 3-phosphoshikimate 1-carboxyvinyltransferase: aroA (QR722_09065).
7) 5-O-(1-Carboxyvinyl)-3-phosphoshikimate => Chorismate. 5-O-(1-Carboxyvinyl)-3-phosphoshikimate <=> Chorismate + Orthophosphate (R01714, EC 4.2.3.5). Catalysed by chorismate synthase: aroC (QR722_13295).

Tryptophan biosynthesis, chorismate => tryptophan (module M00023, complete in this genome)
1) Chorismate => Anthranilate. Chorismate + Ammonia <=> Anthranilate + Pyruvate + H2O (R00985, EC 4.1.3.27). Catalysed by anthranilate synthase component I: QR722_07415; anthranilate synthase component II: QR722_07410. Alternatively: Chorismate + L-Glutamine <=> Anthranilate + Pyruvate + L-Glutamate (R00986, EC 4.1.3.27). Catalysed by anthranilate synthase component I: QR722_07415; anthranilate synthase component II: QR722_07410.
2) Anthranilate <=> N-(5-Phospho-D-ribosyl)anthranilate. N-(5-Phospho-D-ribosyl)anthranilate + Diphosphate <=> Anthranilate + 5-Phospho-alpha-D-ribose 1-diphosphate (R01073, EC 2.4.2.18). Catalysed by anthranilate phosphoribosyltransferase: trpD (QR722_07405).
3) N-(5-Phospho-D-ribosyl)anthranilate <=> 1-(2-Carboxyphenylamino)-1-deoxy-D-ribulose 5-phosphate (R03509, EC 5.3.1.24). Catalysed by indole-3-glycerol phosphate synthase / phosphoribosylanthranilate isomerase: trpCF (QR722_07400).
4) 1-(2-Carboxyphenylamino)-1-deoxy-D-ribulose 5-phosphate <=> Indoleglycerol phosphate. 1-(2-Carboxyphenylamino)-1-deoxy-D-ribulose 5-phosphate <=> Indoleglycerol phosphate + CO2 + H2O (R03508, EC 4.1.1.48). Catalysed by indole-3-glycerol phosphate synthase / phosphoribosylanthranilate isomerase: trpCF.
5) Indoleglycerol phosphate <=> L-Tryptophan. L-Serine + Indoleglycerol phosphate <=> L-Tryptophan + D-Glyceraldehyde 3-phosphate + H2O (R02722, EC 4.2.1.20). Catalysed by tryptophan synthase alpha chain: trpA (QR722_07390); tryptophan synthase beta chain: trpB (QR722_07395).

Phenylalanine biosynthesis, chorismate => phenylpyruvate => phenylalanine (module M00024, partly present)
1) Chorismate <=> Prephenate (R01715, EC 5.4.99.5). Catalysed by chorismate mutase / prephenate dehydratase: pheA (QR722_12360); chorismate mutase / prephenate dehydrogenase: tyrA (QR722_12375).
2) Prephenate => Phenylpyruvate. Prephenate <=> Phenylpyruvate + H2O + CO2 (R01373, EC 4.2.1.51). Catalysed by chorismate mutase / prephenate dehydratase: pheA.
3) Phenylpyruvate <=> L-Phenylalanine. L-Phenylalanine + 2-Oxoglutarate <=> Phenylpyruvate + L-Glutamate (R00694, EC 2.6.1.1, 2.6.1.9). Catalysed by aspartate aminotransferase: QR722_10425; histidinol-phosphate aminotransferase: hisC (QR722_11560).

Tyrosine biosynthesis, chorismate => HPP => tyrosine (module M00025, partly present)
1) Chorismate <=> Prephenate. Reaction R01715 (pheA, tyrA), as in step 1 of module M00024.
2) Prephenate <=> 3-(4-Hydroxyphenyl)pyruvate. Prephenate + NAD+ <=> 3-(4-Hydroxyphenyl)pyruvate + CO2 + NADH + H+ (R01728, EC 1.3.1.12). Catalysed by chorismate mutase / prephenate dehydrogenase: tyrA.
3) 3-(4-Hydroxyphenyl)pyruvate <=> L-Tyrosine. L-Tyrosine + 2-Oxoglutarate <=> 3-(4-Hydroxyphenyl)pyruvate + L-Glutamate (R00734, EC 2.6.1.1, 2.6.1.9). Catalysed by aspartate aminotransferase: QR722_10425; histidinol-phosphate aminotransferase: hisC.

Further reactions
* L-Arogenate => L-Phenylalanine. L-Arogenate <=> L-Phenylalanine + H2O + CO2 (R00691, EC 4.2.1.51). Catalysed by chorismate mutase / prephenate dehydratase: pheA.
* Indoleglycerol phosphate <=> Indole. Indoleglycerol phosphate <=> Indole + D-Glyceraldehyde 3-phosphate (R02340, EC 4.2.1.20). Catalysed by tryptophan synthase alpha chain: trpA; tryptophan synthase beta chain: trpB.
* Indole => L-Tryptophan. L-Serine + Indole <=> L-Tryptophan + H2O (R00674, EC 4.2.1.20). Catalysed by tryptophan synthase alpha chain: trpA; tryptophan synthase beta chain: trpB.
* L-Phenylalanine => L-Tyrosine. Tetrahydrobiopterin + L-Phenylalanine + Oxygen <=> Dihydrobiopterin + L-Tyrosine + H2O (R01795, EC 1.14.16.1). Catalysed by phenylalanine-4-hydroxylase: phhA (QR722_13580).

Modules complete in this genome
* Shikimate pathway, phosphoenolpyruvate + erythrose-4P => chorismate (M00022)
* Tryptophan biosynthesis, chorismate => tryptophan (M00023)
